# Secondary metabolism > phenolics > flavonoid biosynthesis > polyketide/acetate pathway

Organism: Cenchrus purpureus
Source: MapMan bin assignment (PLAZA 5.0)

Secondary metabolism > phenolics > flavonoid biosynthesis > polyketide/acetate pathway > enoyl-CoA hydratase (ECH) (2):
GWHGAORA031579 GWHGAORA044832

Secondary metabolism > phenolics > flavonoid biosynthesis > polyketide/acetate pathway > hydroxyacyl-CoA dehydrogenase (HCD) (1):
GWHGAORA045745

Secondary metabolism > phenolics > flavonoid biosynthesis > polyketide/acetate pathway > 3-ketoacyl-CoA thiolase (KAT) (4):
- GWHGAORA018175
- GWHGAORA018183
- GWHGAORA052373
- GWHGAORA061284

Secondary metabolism > phenolics > flavonoid biosynthesis > polyketide/acetate pathway > acetyl-CoA carboxylase (ACC) (3):
- GWHGAORA016368
- GWHGAORA017797
- GWHGAORA052607

Identifier: 9.2.2.1
Parent bin: Secondary metabolism > phenolics > flavonoid biosynthesis
Child terms with annotated genes: Secondary metabolism > phenolics > flavonoid biosynthesis > polyketide/acetate pathway > enoyl-CoA hydratase (ECH) (2); Secondary metabolism > phenolics > flavonoid biosynthesis > polyketide/acetate pathway > hydroxyacyl-CoA dehydrogenase (HCD) (1); Secondary metabolism > phenolics > flavonoid biosynthesis > polyketide/acetate pathway > 3-ketoacyl-CoA thiolase (KAT) (4); Secondary metabolism > phenolics > flavonoid biosynthesis > polyketide/acetate pathway > acetyl-CoA carboxylase (ACC) (3)
